Organism: Natronobacterium haloterrestre. Proteins placed by automatic annotation (unreviewed entries).

Member. Genes: SAMN05444422_10975 (A0A1I1JVH5)
  C-terminal L-cysteinyl-[HypE protein] + carbamoyl phosphate + ATP + H2O = C-terminal S-carboxamide-L-cysteinyl-[HypE protein] + AMP + phosphate + diphosphate + H(+) [RHEA:55636]

Pathway: [NiFe] hydrogenase maturation (protein modification) in Natronobacterium haloterrestre.
